Bv6_128480_kgcj targets
Beta vulgaris, PlantRegMap

Method: promoter scan with the factor's binding motif, no further support

Genes with the motif in their promoter (607):
Bv1_000190_ckiq, Bv1_001480_uati, Bv1_001720_oyuy, Bv1_002260_hmcs, Bv1_002670_jare, Bv1_003310_oefn, Bv1_003410_npad, Bv1_003440_whgz, Bv1_005750_mhwo, Bv1_006200_yjuh, Bv1_006690_gcmj, Bv1_006880_pfpg, Bv1_007770_ztcd, Bv1_008290_ngpi, Bv1_008320_qyiu, Bv1_008900_pnio, Bv1_009540_gsrs, Bv1_010190_epjo, Bv1_010220_pfcd, Bv1_010580_mkge, Bv1_011121z72, Bv1_011391z81, Bv1_011961z95, Bv1_012280_odfs, Bv1_012401z111,
Bv1_012640_hnhs, Bv1_012850_jwke, Bv1_012871z130, Bv1_013371z163, Bv1_013801z178, Bv1_014070_tyyu, Bv1_014300_araj, Bv1_014341z208, Bv1_015480_tjgk, Bv1_015670_ettr, Bv1_018000_grua, Bv1_018310_xqgh, Bv1_019440_nzmu, Bv1_019520_zmsa, Bv1_020580_sdyo, Bv1_020871z267, Bv1_020990_cdhg, Bv1_021130_kmjg, Bv1_021790_hdex, Bv1_022400_zjch, Bv1_022650_hzrx, Bv1_023180_cadj, Bv2_024300_ciwa, Bv2_024310_wuzy, Bv2_024670_tofd,
Bv2_025810_umoz, Bv2_025980_djrr, Bv2_027940_yjea, Bv2_027970_zpyw, Bv2_028170_ioes, Bv2_029960_kjjz, Bv2_030480_jtfy, Bv2_030490_jgio, Bv2_030780_kcxa, Bv2_030990_qxsw, Bv2_032480_ueog, Bv2_032860_rqef, Bv2_033070_srop, Bv2_034910_hsde, Bv2_035890_ooug, Bv2_036751z408, Bv2_036810_hnnf, Bv2_036971z424, Bv2_037030_kstc, Bv2_037491z444, Bv2_037810_uwyc, Bv2_037871z458, Bv2_038001z464, Bv2_038130_dmpq, Bv2_038800_cxqo,
Bv2_038951z495, Bv2_039040_xnjk, Bv2_039241z509, Bv2_039651z528, Bv2_039761z535, Bv2_040130_usnd, Bv2_040240_kjpn, Bv2_040250_myss, Bv2_040570_zugw, Bv2_040601z555, Bv2_042130_yxqm, Bv2_042331z582, Bv2_043410_yuwy, Bv2_043620_issn, Bv2_043790_oacs, Bv2_044150_kdwp, Bv2_044570_msij, Bv2_044930_mcyf, Bv2_045120_urux, Bv2_045841z604, Bv2_045890_gefx, Bv2_045930_wxwy, Bv2_045950_exgx, Bv2_046320_tmaz, Bv2_046340_qkot,
Bv2_046931z647, Bv2_047000_ezac, Bv2_047280_okrp, Bv3_047970_syze, Bv3_048280_whng, Bv3_048640_keji, Bv3_049080_irpn, Bv3_050380_fntp, Bv3_050390_zznj, Bv3_050750_inhj, Bv3_051650_tjdk, Bv3_051850_ckhu, Bv3_052870_qtjx, Bv3_054640_tnnz, Bv3_055200_aokm, Bv3_055240_airx, Bv3_056140_cpaa, Bv3_056330_aduh, Bv3_056500_yhac, Bv3_056550_tcpx, Bv3_056650_pnaf, Bv3_057251z725, Bv3_057680_fmhw, Bv3_059670_ddmx, Bv3_059700_dtto,
Bv3_060521z779, Bv3_061700_kfzm, Bv3_062420_gzqa, Bv3_062510_jyce, Bv3_062590_rysw, Bv3_063510_aeta, Bv3_063600_ouny, Bv3_064790_nqzd, Bv3_065040_qkjd, Bv3_066411z816, Bv3_066730_fngj, Bv3_067081z828, Bv3_067390_rgaj, Bv3_067960_yzhc, Bv3_069140_cxzq, Bv3_069240_kufg, Bv3_069861z896, Bv3_069871z898, Bv3_070041z910, Bv3_070791z936, Bv4_070860_jaya, Bv4_071770_aznw, Bv4_072630_xjai, Bv4_073000_syhu, Bv4_074000_aqmk,
Bv4_074770_phci, Bv4_076510_jyhw, Bv4_076700_edqg, Bv4_076890_mpor, Bv4_077750_wdkg, Bv4_077980_qpjh, Bv4_078120_totx, Bv4_078160_pmmn, Bv4_078230_yrfa, Bv4_079370_pehp, Bv4_080990_qcyn, Bv4_081000_xqss, Bv4_081501z976, Bv4_082140_sftm, Bv4_082800_thds, Bv4_083031z995, Bv4_083500_djwd, Bv4_083990_edux, Bv4_084340_nkgz, Bv4_084770_kgax, Bv4_084930_izmu, Bv4_085131z1049, Bv4_085650_copm, Bv4_085880_dryy, Bv4_087130_uuid,
Bv4_087810_geuw, Bv4_088420_ixmo, Bv4_089040_okwg, Bv4_090650_fwuh, Bv4_091700_fkuy, Bv4_092080_mmwa, Bv4_092790_ygqi, Bv4_093041z1173, Bv4_093710_ihwc, Bv4_093981z1191, Bv4_094121z1196, Bv4_094370_emgd, Bv4_094970_smog, Bv4_095331z1241, Bv4_095331z1242, Bv4_095941z1255, Bv4_096201z1269, Bv4_096210_wiqi, Bv4_096341z1274, Bv4_096611z1281, Bv4_097471z1303, Bv5_098550_kaok, Bv5_099700_wmoi, Bv5_100820_xcqf, Bv5_100950_ayxr,
Bv5_101460_wkzn, Bv5_101970_hwgj, Bv5_102280_rnra, Bv5_102790_antt, Bv5_103660_nxgt, Bv5_104230_ukwr, Bv5_104690_mrao, Bv5_105060_fsxh, Bv5_105631z1363, Bv5_105860_nssq, Bv5_105960_cxug, Bv5_105961z1366, Bv5_106160_fkpr, Bv5_106440_uhjs, Bv5_106480_gzwx, Bv5_106790_cnhz, Bv5_107020_wtod, Bv5_107160_onrc, Bv5_107191z1388, Bv5_107621z1398, Bv5_108940_xiji, Bv5_109740_tzuk, Bv5_110260_fctf, Bv5_110270_oihz, Bv5_111091z1511,
Bv5_111111z1512, Bv5_111231z1516, Bv5_111310_qxks, Bv5_111430_iyty, Bv5_111631z1539, Bv5_111731z1543, Bv5_111810_yjhf, Bv5_111890_duxs, Bv5_112011z1553, Bv5_112471z1571, Bv5_112580_jsaz, Bv5_112620_uukd, Bv5_112791z1592, Bv5_112980_aska, Bv5_114140_yfoj, Bv5_114270_ptfe, Bv5_115320_kaox, Bv5_117731z1650, Bv5_118170_kcqo, Bv5_118490_sxgg, Bv5_119110_pisa, Bv5_119150_pssx, Bv5_119270_mwaz, Bv5_120210_oftw, Bv5_121600_apwt,
Bv5_121990_fwqr, Bv5_122250_frfu, Bv5_123430_wpmk, Bv5_124131z1693, Bv5_125240_pjur, Bv5_125320_knac, Bv5_125480_uhhc, Bv5_126260_ftue, Bv5_126401z1772, Bv5_126880_qzmh, Bv6_127780_iqru, Bv6_128480_kgcj, Bv6_129140_qucz, Bv6_129590_rtgg, Bv6_129870_sesn, Bv6_130140_jdqp, Bv6_130850_hfat, Bv6_132580_zkyr, Bv6_132980_satj, Bv6_133320_pnnp, Bv6_133430_gxzr, Bv6_134150_dayw, Bv6_134250_dhqd, Bv6_135240_odyz, Bv6_135610_jmdz,
Bv6_135800_oesc, Bv6_135810_axxc, Bv6_136280_xwqa, Bv6_138760_iszy, Bv6_138840_zahh, Bv6_139861z1887, Bv6_140060_stjc, Bv6_140161z1892, Bv6_141131z1915, Bv6_141480_jodu, Bv6_141660_txsh, Bv6_142001z1948, Bv6_142250_anio, Bv6_142381z1971, Bv6_142760_ixig, Bv6_142890_prfc, Bv6_143050_pjfi, Bv6_143060_qimf, Bv6_143430_eqiy, Bv6_143770_yjho, Bv6_144020_oadt, Bv6_144041z2037, Bv6_144140_jpxn, Bv6_144340_uies, Bv6_144510_fuip,
Bv6_144650_smqs, Bv6_145020_mwdq, Bv6_145141z2087, Bv6_145330_djza, Bv6_145391z2097, Bv6_146480_hwgx, Bv6_147981z2167, Bv6_148630_wpym, Bv6_148790_inho, Bv6_150950_dcji, Bv6_151110_ngpk, Bv6_151420_kfic, Bv6_154870_esmc, Bv6_155000_ntzn, Bv6_155050_yefe, Bv6_155230_tfuz, Bv6_156081z2238, Bv6_156101z2241, Bv7_160660_mpzh, Bv7_161540_asqp, Bv7_162071z2335, Bv7_162150_nzmn, Bv7_162700_jaou, Bv7_162860_giwe, Bv7_162861z2350,
Bv7_162880_rhet, Bv7_163031z2356, Bv7_163131z2357, Bv7_163510_ktuc, Bv7_163780_dism, Bv7_163871z2385, Bv7_163971z2393, Bv7_164011z2395, Bv7_164030_gpsd, Bv7_165330_jnmy, Bv7_165460_dguw, Bv7_165500_sxty, Bv7_165661z2477, Bv7_166401z2515, Bv7_167091z2538, Bv7_167210_donj, Bv7_167311z2546, Bv7_167580_sucz, Bv7_168380_ahfn, Bv7_168390_patx, Bv7_168620_nqnk, Bv7_168670_itsr, Bv7_169640_fmtj, Bv7_170990_aihn, Bv7_172270_hkxi,
Bv7_172950_gxpr, Bv7_173440_nxea, Bv7_174860_kqij, Bv7_175150_yuax, Bv7_175400_djgy, Bv7_177191z2618, Bv7_178241z2644, Bv7_178820_eohu, Bv7_178920_dhdq, Bv7_180120_qgdm, Bv7_180491z2689, Bv7_180491z2690, Bv7_180651z2697, Bv8_181100_oaiu, Bv8_181640_agnq, Bv8_182990_afqo, Bv8_183030_maze, Bv8_184740_hxhg, Bv8_184811z2722, Bv8_185030_xhua, Bv8_187390_kazr, Bv8_187511z2779, Bv8_187651z2792, Bv8_187991z2809, Bv8_188031z2816,
Bv8_188041z2817, Bv8_188141z2824, Bv8_188421z2835, Bv8_188850_epef, Bv8_188880_jrjh, Bv8_189030_gcuw, Bv8_189280_hwxk, Bv8_189551z2878, Bv8_190230_jxhi, Bv8_190710_qkzy, Bv8_192870_sxer, Bv8_193250_cips, Bv8_193450_doak, Bv8_193500_exqs, Bv8_193930_rnga, Bv8_194600_yjwi, Bv8_196121z2937, Bv8_196150_hkco, Bv8_199050_irsw, Bv8_199630_onwg, Bv8_200690_pxgw, Bv8_200701z2964, Bv8_200880_ukxp, Bv8_200890_emit, Bv8_201100_gtcu,
Bv8_201530_ezrh, Bv8_201680_epqi, Bv8_201720_nrge, Bv8_201980_emdc, Bv8_202050_zetn, Bv8_202150_rqoa, Bv9_202270_kwgu, Bv9_203520_yopo, Bv9_203660_eijp, Bv9_203890_ffyh, Bv9_204560_tcci, Bv9_204821z3032, Bv9_204911z3037, Bv9_205000_rxuk, Bv9_205191z3052, Bv9_205710_mgjh, Bv9_206261z3067, Bv9_206280_dfrr, Bv9_206290_issz, Bv9_207401z3108, Bv9_207621z3123, Bv9_208281z3151, Bv9_208400_csia, Bv9_208431z3162, Bv9_209220_wwjt,
Bv9_210340_igar, Bv9_210521z3241, Bv9_211371z3259, Bv9_212000_hoaf, Bv9_213860_xezo, Bv9_214110_qsgt, Bv9_214360_uqro, Bv9_214820_ehcz, Bv9_215380_dupr, Bv9_215640_pjxx, Bv9_215920_khns, Bv9_217470_ckxk, Bv9_217810_ezfd, Bv9_217941z3317, Bv9_217950_noqj, Bv9_218250_adyz, Bv9_218570_fxdy, Bv9_219260_cmyy, Bv9_219520_hqqh, Bv9_220430_qqki, Bv9_220480_ipyq, Bv9_220960_izwt, Bv9_221050_ksuy, Bv9_221060_uapa, Bv9_221930_rwxs,
Bv9_222591z3333, Bv9_223160_kwcd, Bv9_224470_hqwa, Bv9_225271z3359, Bv9_225411z3364, Bv9_225541z3368, Bv9_226121z3388, Bv_000430_xmrj, Bv_000481z8, Bv_000841z17, Bv_000851z18, Bv_001480_pwzj, Bv_002000_mift, Bv_002180_kjfx, Bv_002301z70, Bv_002330_oxdf, Bv_003620_oqga, Bv_004080_fexr, Bv_004190_wrfo, Bv_004320_zkch, Bv_004340_nzjr, Bv_005021z155, Bv_005210_rrwz, Bv_005280_xxuf, Bv_005290_cyxt,
Bv_005501z166, Bv_006130_usye, Bv_006160_edph, Bv_006620_wjut, Bv_007000_fdoz, Bv_007201z222, Bv_007391z224, Bv_007451z237, Bv_007660_czif, Bv_008231z254, Bv_008351z259, Bv_009531z293, Bv_009531z294, Bv_010711z325, Bv_010771z337, Bv_010930_kfxo, Bv_011040_njyx, Bv_012071z372, Bv_012411z378, Bv_012631z389, Bv_012850_dfio, Bv_013310_mcjm, Bv_013771z431, Bv_013980_yycr, Bv_014021z450,
Bv_014400_ktyz, Bv_014460_mnki, Bv_014511z475, Bv_014951z499, Bv_015360_smyt, Bv_016130_tiqr, Bv_016411z594, Bv_017010_ftci, Bv_017281z745, Bv_017791z853, Bv_018251z908, Bv_019231z1106, Bv_019331z1129, Bv_019341z1135, Bv_019410_hotn, Bv_019521z1202, Bv_019561z1212, Bv_019601z1221, Bv_019801z1273, Bv_020171z1317, Bv_020301z1338, Bv_020561z1373, Bv_020561z1374, Bv_020651z1396, Bv_021181z1481,
Bv_021191z1486, Bv_021301z1507, Bv_022011z1632, Bv_022171z1677, Bv_022331z1718, Bv_022331z1723, Bv_022780_xyig, Bv_022821z1803, Bv_022961z1839, Bv_023801z2020, Bv_024150_gkeo, Bv_024681z2160, Bv_024701z2161, Bv_025580_ryoj, Bv_025791z2396, Bv_026011z2448, Bv_026031z2451, Bv_026381z2519, Bv_026620_caay, Bv_026711z2609, Bv_027001z2662, Bv_027190_phpm, Bv_027401z2767, Bv_028211z2940, Bv_029330_jpph,
Bv_029341z3223, Bv_029471z3276, Bv_029631z3309, Bv_029991z3388, Bv_030141z3424, Bv_030251z3461, Bv_031081z3715, Bv_031121z3728, Bv_031171z3742, Bv_031400_hexn, Bv_031861z3928, Bv_032141z3983, Bv_032641z4173, Bv_032951z4288, Bv_033111z4318, Bv_033240_zaxa, Bv_033251z4394, Bv_033461z4461, Bv_033711z4544, Bv_033741z4547, Bv_034770_idpc, Bv_035541z5145, Bv_035701z5210, Bv_035731z5228, Bv_035801z5268,
Bv_036741z5653, Bv_036841z5685, Bv_036891z5714, Bv_037311z5894, Bv_037881z6147, Bv_037881z6148, Bv_038171z6292, Bv_038171z6301, Bv_038311z6365, Bv_038511z6475, Bv_039111z6723, Bv_039211z6768, Bv_039611z6955, Bv_039761z7049, Bv_039981z7151, Bv_039991z7159, Bv_040070_fkip, Bv_040291z7331, Bv_040511z7447, Bv_040741z7560, Bv_041041z7685, Bv_041111z7763, Bv_041461z7946, Bv_041521z7992, Bv_042071z8376,
Bv_042171z8477, Bv_042201z8519, Bv_042431z8674, Bv_042661z8876, Bv_042711z8922, Bv_042881z9057, Bv_043021z9210
